Organism: Burkholderia reimsis. Proteins placed by automatic annotation (unreviewed entries).

Sub-pathway: protein N(6)-(lipoyl)lysine from octanoyl-[acyl-carrier-protein]
Step 1 of 2: lipoyl(octanoyl) transferase (EC 2.3.1.181). Genes: lipB (DPV79_18150, A0A365QTY5)
  octanoyl-[ACP] + L-lysyl-[protein] = N(6)-octanoyl-L-lysyl-[protein] + holo-[ACP] + H(+) [RHEA:17665]
Step 2 of 2: lipoyl synthase (EC 2.8.1.8). Genes: lipA (DPV79_18145, A0A365QTZ9), lipA (DPV79_07855, A0A365R0U3)
  [[Fe-S] cluster scaffold protein carrying a second [4Fe-4S](2+) cluster] + N(6)-octanoyl-L-lysyl-[protein] + 2 oxidized [2Fe-2S]-[ferredoxin] + 2 S-adenosyl-L-methionine + 4 H(+) = [[Fe-S] cluster scaffold protein] + N(6)-[(R)-dihydrolipoyl]-L-lysyl-[protein] + 4 Fe(3+) + 2 hydrogen sulfide + 2 5'-deoxyadenosine + 2 L-methionine + 2 reduced [2Fe-2S]-[ferredoxin] [RHEA:16585]

Pathway: protein lipoylation via endogenous pathway (protein modification) in Burkholderia reimsis.
